One subsystem of EMBL GEMs Buchnera aphidicola str Bp Baizongia pistaciae, a genome-scale metabolic model of Buchnera aphidicola str Bp Baizongia pistaciae: 10 reactions and 9 genes.
The model file names no subsystems; reactions are grouped by the subsystem or pathway that their identifiers have in BiGG, VMH, KEGG or MetaCyc, so a group may be only a fragment of its pathway.

1. Glucose 6-phosphate dehydrogenase, EC 1.1.1.49
   D-Glucose 6-phosphate + Nicotinamide adenine dinucleotide phosphate <-> 6-phospho-D-glucono-1,5-lactone + H+ + Nicotinamide adenine dinucleotide phosphate - reduced  (cytosol)
   Genes: WP_011091424.1

2. 6-phosphogluconolactonase, EC 3.1.1.31
   6-phospho-D-glucono-1,5-lactone + H2O -> 6-Phospho-D-gluconate + H+  (cytosol)
   Genes: WP_011091400.1

3. Phosphogluconate dehydrogenase, EC 1.1.1.44
   6-Phospho-D-gluconate + Nicotinamide adenine dinucleotide phosphate -> CO2 + Nicotinamide adenine dinucleotide phosphate - reduced + D-Ribulose 5-phosphate  (cytosol)
   Genes: WP_011091237.1

4. Ribulose 5-phosphate 3-epimerase, EC 5.1.3.1
   D-Ribulose 5-phosphate <-> D-Xylulose 5-phosphate  (cytosol)
   Genes: WP_011091586.1

5. Transketolase, EC 2.2.1.1
   Alpha-D-Ribose 5-phosphate + D-Xylulose 5-phosphate <-> Glyceraldehyde 3-phosphate + Sedoheptulose 7-phosphate  (cytosol)
   Genes: WP_011091224.1

6. Transaldolase, EC 2.2.1.2
   Glyceraldehyde 3-phosphate + Sedoheptulose 7-phosphate <-> D-Erythrose 4-phosphate + D-Fructose 6-phosphate  (cytosol)
   Genes: WP_011091223.1

7. Sedoheptulose 1,7-bisphosphate D-glyceraldehyde-3-phosphate-lyase, EC 4.1.2.13
   Sedoheptulose 1,7-bisphosphate <-> Dihydroxyacetone phosphate + D-Erythrose 4-phosphate  (cytosol)
   Genes: WP_011091514.1

8. Transketolase, EC 2.2.1.1
   D-Erythrose 4-phosphate + D-Xylulose 5-phosphate <-> D-Fructose 6-phosphate + Glyceraldehyde 3-phosphate  (cytosol)
   Genes: WP_011091224.1

9. Phosphofructokinase (s7p), EC 2.7.1.11
   ATP + Sedoheptulose 7-phosphate -> ADP + H+ + Sedoheptulose 1,7-bisphosphate  (cytosol)
   Genes: WP_011091410.1

10. Ribose-5-phosphate isomerase, EC 5.3.1.6
   Alpha-D-Ribose 5-phosphate <-> D-Ribulose 5-phosphate  (cytosol)
   Genes: WP_011091489.1

Subsystem: Pentose phosphate pathway